Pathway: Glycolysis / Gluconeogenesis - Kluyveromyces lactis
KEGG pathway kla00010
Organism: Kluyveromyces lactis (Eukaryotes > Fungi > Ascomycetes > Saccharomycetes)
Projected from a reference pathway through KEGG orthologs, so not all of it need apply to this organism.
Class: Metabolism > Carbohydrate metabolism

Glycolysis is the process of converting glucose into pyruvate and generating small amounts of ATP (energy) and NADH (reducing power). It is a central pathway that produces important precursor metabolites: six-carbon compounds of glucose-6P and fructose-6P and three-carbon compounds of glycerone-P, glyceraldehyde-3P, glycerate-3P, phosphoenolpyruvate, and pyruvate. Acetyl-CoA, another important precursor metabolite, is produced by oxidative decarboxylation of pyruvate. When the enzyme genes of this pathway are examined in completely sequenced genomes, the reaction steps of three-carbon compounds from glycerone-P to pyruvate form a conserved core module, which is found in almost all organisms and which sometimes contains operon structures in bacterial genomes. Gluconeogenesis is a synthesis pathway of glucose from noncarbohydrate precursors. It is essentially a reversal of glycolysis with minor variations of alternative paths.

Glycolysis (Embden-Meyerhof pathway), glucose => pyruvate (module M00001, complete in this genome)
1. alpha-D-Glucose => alpha-D-Glucose 6-phosphate. ATP + alpha-D-Glucose <=> ADP + alpha-D-Glucose 6-phosphate (R01786, EC 2.7.1.1). Catalysed by hexokinase: KLLA0_D11352g, KLLA0_C01155g.
2. alpha-D-Glucose 6-phosphate <=> D-Fructose 6-phosphate (R13199, EC 5.3.1.9). Catalysed by glucose-6-phosphate isomerase: KLLA0_E23519g.
3. D-Fructose 6-phosphate => D-Fructose 1,6-bisphosphate. ATP + D-Fructose 6-phosphate <=> ADP + D-Fructose 1,6-bisphosphate (R00756, EC 2.7.1.11). Catalysed by 6-phosphofructokinase 1: KLLA0_F06248g, KLLA0_A05544g.
4. D-Fructose 1,6-bisphosphate <=> Glycerone phosphate + D-Glyceraldehyde 3-phosphate (R01068, EC 4.1.2.13). Catalysed by fructose-bisphosphate aldolase, class II: KLLA0_E07569g.
5. Glycerone phosphate <=> D-Glyceraldehyde 3-phosphate. D-Glyceraldehyde 3-phosphate <=> Glycerone phosphate (R01015, EC 5.3.1.1). Catalysed by triosephosphate isomerase (TIM): KLLA0_F18832g.
6. D-Glyceraldehyde 3-phosphate <=> 3-Phospho-D-glyceroyl phosphate. D-Glyceraldehyde 3-phosphate + Orthophosphate + NAD+ <=> 3-Phospho-D-glyceroyl phosphate + NADH + H+ (R01061, EC 1.2.1.12). Catalysed by glyceraldehyde 3-phosphate dehydrogenase (phosphorylating): KLLA0_F09141g, KLLA0_F20988g, KLLA0_A11858g.
7. 3-Phospho-D-glyceroyl phosphate <=> 3-Phospho-D-glycerate. ATP + 3-Phospho-D-glycerate <=> ADP + 3-Phospho-D-glyceroyl phosphate (R01512, EC 2.7.2.3). Catalysed by phosphoglycerate kinase: KLLA0_A11011g.
8. 3-Phospho-D-glycerate <=> 2-Phospho-D-glycerate. 2-Phospho-D-glycerate <=> 3-Phospho-D-glycerate (R01518, EC 5.4.2.11). Catalysed by 2,3-bisphosphoglycerate-dependent phosphoglycerate mutase: KLLA0_E11859g, KLLA0_C04081g.
9. 2-Phospho-D-glycerate <=> Phosphoenolpyruvate. 2-Phospho-D-glycerate <=> Phosphoenolpyruvate + H2O (R00658, EC 4.2.1.11). Catalysed by enolase 1/2/3: KLLA0_A09185g.
10. Phosphoenolpyruvate => Pyruvate. ATP + Pyruvate <=> ADP + Phosphoenolpyruvate (R00200, EC 2.7.1.40). Catalysed by pyruvate kinase: KLLA0_F23397g.

Gluconeogenesis, oxaloacetate => fructose-6P (module M00003, complete in this genome)
1. Oxaloacetate => Phosphoenolpyruvate. ATP + Oxaloacetate <=> ADP + Phosphoenolpyruvate + CO2 (R00341, EC 4.1.1.49). Catalysed by phosphoenolpyruvate carboxykinase (ATP): KLLA0_A00484g.
2. Phosphoenolpyruvate <=> 2-Phospho-D-glycerate. Reaction R00658 (KLLA0_A09185g), as in step 9 of module M00001.
3. 2-Phospho-D-glycerate <=> 3-Phospho-D-glycerate. Reaction R01518 (KLLA0_E11859g, KLLA0_C04081g), as in step 8 of module M00001.
4. 3-Phospho-D-glycerate <=> 3-Phospho-D-glyceroyl phosphate. Reaction R01512 (KLLA0_A11011g), as in step 7 of module M00001.
5. 3-Phospho-D-glyceroyl phosphate <=> D-Glyceraldehyde 3-phosphate. Reaction R01061 (KLLA0_F09141g, KLLA0_F20988g, KLLA0_A11858g), as in step 6 of module M00001.
6. D-Glyceraldehyde 3-phosphate <=> Glycerone phosphate. Reaction R01015 (KLLA0_F18832g), as in step 5 of module M00001.
7. Glycerone phosphate + D-Glyceraldehyde 3-phosphate <=> D-Fructose 1,6-bisphosphate. Reaction R01068 (KLLA0_E07569g), as in step 4 of module M00001.
8. D-Fructose 1,6-bisphosphate => D-Fructose 6-phosphate. D-Fructose 1,6-bisphosphate + H2O <=> D-Fructose 6-phosphate + Orthophosphate (R00762, EC 3.1.3.11). Catalysed by fructose-1,6-bisphosphatase I: KLLA0_E01211g.

Pyruvate oxidation, pyruvate => acetyl-CoA (module M00307, complete in this genome)
1. Pyruvate + Thiamin diphosphate => 2-(alpha-Hydroxyethyl)thiamine diphosphate. Pyruvate + Thiamin diphosphate <=> 2-(alpha-Hydroxyethyl)thiamine diphosphate + CO2 (R00014, EC 1.2.4.1, 4.1.1.1). Catalysed by pyruvate dehydrogenase E1 component subunit alpha: KLLA0_F12001g; pyruvate dehydrogenase E1 component subunit beta: KLLA0_F09603g; pyruvate decarboxylase: KLLA0_E16303g, KLLA0_F16962g.
2. 2-(alpha-Hydroxyethyl)thiamine diphosphate + Enzyme N6-(lipoyl)lysine <=> [Dihydrolipoyllysine-residue acetyltransferase] S-acetyldihydrolipoyllysine + Thiamin diphosphate (R03270, EC 1.2.4.1). Catalysed by pyruvate dehydrogenase E1 component subunit alpha: KLLA0_F12001g; pyruvate dehydrogenase E1 component subunit beta: KLLA0_F09603g.
3. [Dihydrolipoyllysine-residue acetyltransferase] S-acetyldihydrolipoyllysine <=> Acetyl-CoA + Enzyme N6-(dihydrolipoyl)lysine. Acetyl-CoA + Enzyme N6-(dihydrolipoyl)lysine <=> CoA + [Dihydrolipoyllysine-residue acetyltransferase] S-acetyldihydrolipoyllysine (R02569, EC 2.3.1.12). Catalysed by pyruvate dehydrogenase E2 component (dihydrolipoyllysine-residue acetyltransferase): KLLA0_F04741g.
- Alternative to steps 1-3: Pyruvate => Acetyl-CoA. Pyruvate + CoA + NAD+ <=> Acetyl-CoA + CO2 + NADH + H+ (R00209, EC 1.2.1.104). Catalysed by pyruvate dehydrogenase E1 component subunit alpha: KLLA0_F12001g; pyruvate dehydrogenase E1 component subunit beta: KLLA0_F09603g; dihydrolipoyl dehydrogenase: KLLA0_D11154g; pyruvate dehydrogenase E2 component (dihydrolipoyllysine-residue acetyltransferase): KLLA0_F04741g.
4. Enzyme N6-(dihydrolipoyl)lysine <=> Enzyme N6-(lipoyl)lysine. Enzyme N6-(dihydrolipoyl)lysine + NAD+ <=> Enzyme N6-(lipoyl)lysine + NADH + H+ (R07618, EC 1.8.1.4). Catalysed by dihydrolipoyl dehydrogenase: KLLA0_D11154g.

Further reactions
- beta-D-Glucose => beta-D-Glucose 6-phosphate. ATP + beta-D-Glucose <=> ADP + beta-D-Glucose 6-phosphate (R01600, EC 2.7.1.1). Catalysed by hexokinase: KLLA0_D11352g, KLLA0_C01155g.
- alpha-D-Glucose 6-phosphate <=> beta-D-Glucose 6-phosphate (R02739, EC 5.1.3.15, 5.3.1.9). Catalysed by glucose-6-phosphate 1-epimerase: KLLA0_C14300g; glucose-6-phosphate isomerase: KLLA0_E23519g.
- alpha-D-Glucose 6-phosphate <=> beta-D-Fructose 6-phosphate (R02740, EC 5.3.1.9). Catalysed by glucose-6-phosphate isomerase: KLLA0_E23519g.
- Acetate => Acetyl-CoA. ATP + Acetate + CoA <=> AMP + Diphosphate + Acetyl-CoA (R00235, EC 6.2.1.1). Catalysed by acetyl-CoA synthetase: KLLA0_D17336g, KLLA0_A03333g.
- 2-(alpha-Hydroxyethyl)thiamine diphosphate => Acetaldehyde. Acetaldehyde + Thiamin diphosphate <=> 2-(alpha-Hydroxyethyl)thiamine diphosphate (R00755, EC 4.1.1.1). Catalysed by pyruvate decarboxylase: KLLA0_E16303g, KLLA0_F16962g.
- Acetaldehyde <=> Acetate. Acetaldehyde + NAD+ + H2O <=> Acetate + NADH + H+ (R00710, EC 1.2.1.3). Catalysed by aldehyde dehydrogenase (NAD+): KLLA0_F00440g, KLLA0_E23057g, KLLA0_C07777g, KLLA0_B12540g, KLLA0_D09999g, KLLA0_D10021g.
- Ethanol <=> Acetaldehyde. Ethanol + NADP+ <=> Acetaldehyde + NADPH + H+ (R00746, EC 1.1.1.2). Catalysed by alcohol dehydrogenase (NADP+): KLLA0_E19889g.
- Ethanol <=> Acetaldehyde. Ethanol + NAD+ <=> Acetaldehyde + NADH + H+ (R00754, EC 1.1.1.1). Catalysed by S-(hydroxymethyl)glutathione dehydrogenase / alcohol dehydrogenase: KLLA0_D12342g; alcohol dehydrogenase, propanol-preferring: KLLA0_F18260g, KLLA0_B09064g, KLLA0_F21010g, KLLA0_F13530g; alcohol dehydrogenase: KLLA0_C19382g.
- D-Glucose 1-phosphate <=> alpha-D-Glucose 6-phosphate (R00959, EC 5.4.2.2). Catalysed by phosphoglucomutase: KLLA0_D01573g, KLLA0_B12694g.

Other genes on the map
- KLLA0_F08415g: uncharacterized protein [K01784; EC 5.1.3.2]

Modules complete in this genome
- Glycolysis, core module involving three-carbon compounds (M00002)
- Gluconeogenesis, oxaloacetate => fructose-6P (M00003)
- Glycolysis (Embden-Meyerhof pathway), glucose => pyruvate (M00001)
- Pyruvate oxidation, pyruvate => acetyl-CoA (M00307)
